Bile acid metabolism in Bifidobacterium longum BG7
Subsystem of AGORA2 Bifidobacterium longum BG7, a genome-scale metabolic model of Bifidobacterium longum BG7, version 2.01. It holds 8 reactions.

1. Glycochenodeoxycholate hydrolysis by bile salt hydrolase (EC 3.5.1.24) (GCDCHOLBHSe)
   glycochenodeoxycholate + H2O -> chenodeoxycholate + Glycine + H+  (extracellular space)

2. Glycocholate hydrolysis by bile salt hydrolase (EC 3.5.1.24) (GCHOLBHSe)
   glycocholate + H2O -> Cholate + Glycine + H+  (extracellular space)

3. Glycodeoxycholate hydrolysis by bile salt hydrolase (EC 3.5.1.24) (GDCABSHe)
   Glycodeoxycholic Acid + H2O -> deoxycholic acid + Glycine + H+  (extracellular space)

4. Glycolithocholate hydrolysis by bile salt hydrolase (EC 3.5.1.24) (GLCABSHe)
   glycolithocholate + H2O -> lithocholate + Glycine  (extracellular space)

5. Taurochenodeoxycholate hydrolysis by bile salt hydrolase (EC 3.5.1.24, EC 3.5.1.74) (TCDCHOLBHSe)
   H2O + taurochenodeoxycholate -> chenodeoxycholate + H+ + Taurine  (extracellular space)

6. Taurocholate hydrolysis by bile salt hydrolase (EC 3.5.1.24) (TCHOLBHSe)
   H2O + taurocholate -> Cholate + H+ + Taurine  (extracellular space)

7. Taurodeoxycholate hydrolysis by bile salt hydrolase (EC 3.5.1.24) (TDCABSHe)
   H2O + Taurodeoxycholic acid -> deoxycholic acid + Taurine  (extracellular space)

8. Taurolithocholate hydrolysis by bile salt hydrolase (EC 3.5.1.24) (TLCABSHe)
   taurolithocholate + H2O -> lithocholate + Taurine  (extracellular space)